Aromatic Compound degradation in Borrelia burgdorferi B31
Subsystem of EMBL GEMs Borrelia burgdorferi B31, a genome-scale metabolic model of Borrelia burgdorferi B31. It holds 8 reactions.
The model file names no subsystems; reactions are grouped by the subsystem or pathway that their identifiers have in BiGG, VMH, KEGG or MetaCyc, so a group may be only a fragment of its pathway.

1. Benzoate CoA ligase, EC 6.2.1.25
   ATP + CoA + 4 H+ + Benzoate => AMP + Diphosphate + Benzoyl-CoA  (cytosol)

2. Benzoylsuccinyl-CoA thiolase
   CoA + 4 H+ + O-Succinylbenzoyl-CoA <=> Succinyl-CoA + Benzoyl-CoA  (cytosol)

3. Benzylsuccinate CoA-transferase, EC 2.8.3.15
   Succinyl-CoA + Benzylsuccinate <=> Succinate + Benzylsuccinyl-CoA  (cytosol)

4. Benzylsuccinyl-CoA dehydrogenase
   FADH2 + E-Phenylitaconyl-CoA => FAD + Benzylsuccinyl-CoA  (cytosol)

5. Benzylsuccinate synthase, EC 4.1.99.11
   Fumarate + Toluene <=> Benzylsuccinate  (cytosol)

6. P-cresol methylhydroxylase / 4-hydroxybenzyl alcohol dehydrogenase(membrane bound, enzyme)
   Menaquinone 8 [cytosol] + 4-Hydroxy-benzyl alcohol [periplasm] => Menaquinol 8 [cytosol] + 4-Hydroxybenzaldehyde [periplasm]

7. Phenylitaconyl-CoA hydratase, EC 4.2.1.-
   H2O + E-Phenylitaconyl-CoA <=> (Hydroxymethylphenyl)succinyl-CoA  (cytosol)

8. 2-[hydroxy(phenyl)methyl]-succinyl-CoA dehydrogenase
   NAD+ + (Hydroxymethylphenyl)succinyl-CoA <=> H+ + NADH + O-Succinylbenzoyl-CoA  (cytosol)